EMBL GEMs Saccharospirillum impatiens DSM 12546: Transport, Inner Membrane (part 1 of 2)
Organism: Saccharospirillum impatiens DSM 12546
147 reactions and 103 genes.
The model file names no subsystems; reactions are grouped by the subsystem or pathway that their identifiers have in BiGG, VMH, KEGG or MetaCyc, so a group may be only a fragment of its pathway.

1. 1,4-alpha-D-glucan transport via ABC system (periplasm) (14GLUCANabcpp)
   ATP [cytosol] + H2O [cytosol] + 1,4-alpha-D-glucan [periplasm] => 1,4-alpha-D-glucan [cytosol] + ADP [cytosol] + H+ [cytosol] + Phosphate [cytosol]
   Genes: (WP_028669838.1 and WP_028670687.1 and WP_037338547.1 and WP_084649314.1) or (WP_028670687.1 and WP_028670909.1 and WP_037338547.1 and WP_084649314.1)

2. 2-Acyl-sn-glycero-3-phosphoethanolamine (n-C12:0) transporter via facilitated diffusion (periplasm) (2AGPE120tipp)
   2-Acyl-sn-glycero-3-phosphoethanolamine (n-C12:0) [periplasm] => 2-Acyl-sn-glycero-3-phosphoethanolamine (n-C12:0) [cytosol]

3. 2-Acyl-sn-glycero-3-phosphoethanolamine (n-C14:0) transporter via facilitated diffusion (periplasm) (2AGPE140tipp)
   2-Acyl-sn-glycero-3-phosphoethanolamine (n-C14:0) [periplasm] => 2-Acyl-sn-glycero-3-phosphoethanolamine (n-C14:0) [cytosol]

4. 2-Acyl-sn-glycero-3-phosphoethanolamine (n-C14:1) transporter via facilitated diffusion (periplasm) (2AGPE141tipp)
   2-Acyl-sn-glycero-3-phosphoethanolamine (n-C14:1) [periplasm] => 2-Acyl-sn-glycero-3-phosphoethanolamine (n-C14:1) [cytosol]

5. 2-Acyl-sn-glycero-3-phosphoethanolamine (n-C16:0) transporter via facilitated diffusion (periplasm) (2AGPE160tipp)
   2-Acyl-sn-glycero-3-phosphoethanolamine (n-C16:0) [periplasm] => 2-Acyl-sn-glycero-3-phosphoethanolamine (n-C16:0) [cytosol]

6. 2-Acyl-sn-glycero-3-phosphoethanolamine (n-C16:1) transporter via facilitated diffusion (periplasm) (2AGPE161tipp)
   2-Acyl-sn-glycero-3-phosphoethanolamine (n-C16:1) [periplasm] => 2-Acyl-sn-glycero-3-phosphoethanolamine (n-C16:1) [cytosol]

7. 2-Acyl-sn-glycero-3-phosphoethanolamine (n-C18:0) transporter via facilitated diffusion (periplasm) (2AGPE180tipp)
   2-Acyl-sn-glycero-3-phosphoethanolamine (n-C18:0) [periplasm] => 2-Acyl-sn-glycero-3-phosphoethanolamine (n-C18:0) [cytosol]

8. 2-Acyl-sn-glycero-3-phosphoethanolamine (n-C18:1) transporter via facilitated diffusion (periplasm) (2AGPE181tipp)
   2-Acyl-sn-glycero-3-phosphoethanolamine (n-C18:1) [periplasm] => 2-Acyl-sn-glycero-3-phosphoethanolamine (n-C18:1) [cytosol]

9. 2-Acyl-sn-glycero-3-phosphoglycerol (n-C12:0) transporter via facilitated diffusion (periplasm) (2AGPG120tipp)
   2-Acyl-sn-glycero-3-phosphoglycerol (n-C12:0) [periplasm] => 2-Acyl-sn-glycero-3-phosphoglycerol (n-C12:0) [cytosol]

10. 2-Acyl-sn-glycero-3-phosphoglycerol (n-C14:0) transporter via facilitated diffusion (periplasm) (2AGPG140tipp)
   2-Acyl-sn-glycero-3-phosphoglycerol (n-C14:0) [periplasm] => 2-Acyl-sn-glycero-3-phosphoglycerol (n-C14:0) [cytosol]

11. 2-Acyl-sn-glycero-3-phosphoglycerol (n-C14:1) transporter via facilitated diffusion (periplasm) (2AGPG141tipp)
   2-Acyl-sn-glycero-3-phosphoglycerol (n-C14:1) [periplasm] => 2-Acyl-sn-glycero-3-phosphoglycerol (n-C14:1) [cytosol]

12. 2-Acyl-sn-glycero-3-phosphoglycerol (n-C16:0) transporter via facilitated diffusion (periplasm) (2AGPG160tipp)
   2-Acyl-sn-glycero-3-phosphoglycerol (n-C16:0) [periplasm] => 2-Acyl-sn-glycero-3-phosphoglycerol (n-C16:0) [cytosol]

13. 2-Acyl-sn-glycero-3-phosphoglycerol (n-C16:1) transporter via facilitated diffusion (periplasm) (2AGPG161tipp)
   2-Acyl-sn-glycero-3-phosphoglycerol (n-C16:1) [periplasm] => 2-Acyl-sn-glycero-3-phosphoglycerol (n-C16:1) [cytosol]

14. 2-Acyl-sn-glycero-3-phosphoglycerol (n-C18:0) transporter via facilitated diffusion (periplasm) (2AGPG180tipp)
   2-Acyl-sn-glycero-3-phosphoglycerol (n-C18:0) [periplasm] => 2-Acyl-sn-glycero-3-phosphoglycerol (n-C18:0) [cytosol]

15. 2-Acyl-sn-glycero-3-phosphoglycerol (n-C18:1) transporter via facilitated diffusion (periplasm) (2AGPG181tipp)
   2-Acyl-sn-glycero-3-phosphoglycerol (n-C18:1) [periplasm] => 2-Acyl-sn-glycero-3-phosphoglycerol (n-C18:1) [cytosol]

16. 3,4DHBZ1t LPAREN pp RPAREN (3_4DHBZ1t_pp)
   H+ [periplasm] + 3,4-Dihydroxybenzoate [periplasm] <=> H+ [cytosol] + 3,4-Dihydroxybenzoate [cytosol]
   Genes: WP_028672037.1

17. DHCINM transport via diffusion   periplasm (34DHCINMtpp)
   3,4-Dihydroxy-trans-cinnamate [periplasm] <=> 3,4-Dihydroxy-trans-cinnamate [cytosol]

18. H+/Isovalerate symport (periplasm) (3MBt2pp)
   H+ [periplasm] + 3-Methylbutanoic acid [periplasm] => H+ [cytosol] + 3-Methylbutanoic acid [cytosol]
   Genes: WP_028670399.1

19. Na+/Isovalerate symport (periplasm) (3MBt4pp)
   Sodium [periplasm] + 3-Methylbutanoic acid [periplasm] => Sodium [cytosol] + 3-Methylbutanoic acid [cytosol]
   Genes: WP_028670399.1

20. 4 hydroxyphenylacetate transport in via proton symport periplasm (4HOXPACt2pp)
   H+ [periplasm] + 4-Hydroxyphenylacetate [periplasm] => H+ [cytosol] + 4-Hydroxyphenylacetate [cytosol]
   Genes: WP_037338816.1

21. Acetate reversible transport via proton symport (periplasm) (ACt2rpp)
   Acetate [periplasm] + H+ [periplasm] <=> Acetate [cytosol] + H+ [cytosol]
   Genes: WP_028670399.1

22. Na+/Acetate symport (periplasm) (ACt4pp)
   Acetate [periplasm] + Sodium [periplasm] <=> Acetate [cytosol] + Sodium [cytosol]
   Genes: WP_028670399.1

23. Adenine transport via proton symport (reversible) (periplasm) (ADEt2rpp)
   Adenine [periplasm] + H+ [periplasm] <=> Adenine [cytosol] + H+ [cytosol]
   Genes: WP_028671498.1

24. Adenosine transport in via proton symport (periplasm) (ADNt2pp)
   Adenosine [periplasm] + H+ [periplasm] <=> Adenosine [cytosol] + H+ [cytosol]

25. D-alanyl-D-alanine (DalaDala) transport via ABC system (periplasm) (ALAALAabcpp)
   ATP [cytosol] + H2O [cytosol] + D-Alanyl-D-alanine [periplasm] => ADP [cytosol] + D-Alanyl-D-alanine [cytosol] + H+ [cytosol] + Phosphate [cytosol]
   Genes: (WP_028670944.1 and WP_028670945.1 and WP_028670946.1 and WP_028670947.1 and WP_028670948.1) or (WP_028670944.1 and WP_028670946.1 and WP_028670947.1 and WP_028670948.1 and WP_028672013.1) or (WP_028671722.1 and WP_028671723.1 and WP_028672011.1 and WP_028672012.1 and WP_028672014.1)

26. L-arabinose transport via proton symport (periplasm) (ARBt2rpp)
   L-Arabinose [periplasm] + H+ [periplasm] <=> L-Arabinose [cytosol] + H+ [cytosol]
   Genes: WP_037338941.1

27. L-asparagine reversible transport via proton symport (periplasm) (ASNt2rpp)
   L-Asparagine [periplasm] + H+ [periplasm] <=> L-Asparagine [cytosol] + H+ [cytosol]

28. L-aspartate transport via ABC system (periplasm) (ASPabcpp), EC 3.6.3.21
   ATP [cytosol] + H2O [cytosol] + L-Aspartate [periplasm] => ADP [cytosol] + L-Aspartate [cytosol] + H+ [cytosol] + Phosphate [cytosol]
   Genes: WP_028671085.1 and WP_028671086.1 and WP_028671087.1 and WP_084649352.1

29. Butanesulfonate transport via ABC system (periplasm) (BUTSO3abcpp)
   ATP [cytosol] + H2O [cytosol] + Butanesulfonate [periplasm] => ADP [cytosol] + Butanesulfonate [cytosol] + H+ [cytosol] + Phosphate [cytosol]
   Genes: WP_028671443.1 and WP_028671444.1 and WP_037340467.1

30. Butyrate transport via proton symport, reversible (periplasm) (BUTt2rpp)
   Butyrate (n-C4:0) [periplasm] + H+ [periplasm] <=> Butyrate (n-C4:0) [cytosol] + H+ [cytosol]
   Genes: WP_028670399.1

31. Butyrate transport via sodium symport (periplasm) (BUTt4pp)
   Butyrate (n-C4:0) [periplasm] + Sodium [periplasm] => Butyrate (n-C4:0) [cytosol] + Sodium [cytosol]
   Genes: WP_028670399.1

32. Benzaldehyde transport in via proton symport (periplasm) (BZALt2pp)
   H+ [periplasm] + Benzaldehyde [periplasm] => H+ [cytosol] + Benzaldehyde [cytosol]

33. L-Cysteinylglycine (Cys-Gly) transport via ABC system (periplasm) (CGLYabcpp)
   ATP [cytosol] + H2O [cytosol] + Cys-Gly [periplasm] => ADP [cytosol] + Cys-Gly [cytosol] + H+ [cytosol] + Phosphate [cytosol]
   Genes: (WP_028670944.1 and WP_028670945.1 and WP_028670946.1 and WP_028670947.1 and WP_028670948.1) or (WP_028670944.1 and WP_028670946.1 and WP_028670947.1 and WP_028670948.1 and WP_028672013.1)

34. Choline transport via proton symport (periplasm) (CHLt2pp)
   Choline [periplasm] + H+ [periplasm] => Choline [cytosol] + H+ [cytosol]
   Genes: WP_028672479.1

35. CO2 transporter via diffusion (periplasm) (CO2tpp)
   CO2 [periplasm] <=> CO2 [cytosol]
   Genes: none (spontaneous)

36. Conyferyl alcohol transport via diffusion   periplasm (CONFRLtpp)
   Coniferol [periplasm] <=> Coniferol [cytosol]

37. Deoxyadenosine transport in via proton symport (periplasm) (DADNt2pp)
   Deoxyadenosine [periplasm] + H+ [periplasm] => Deoxyadenosine [cytosol] + H+ [cytosol]

38. D-alanine transport in via proton symport (periplasm) (DALAt2pp)
   D-Alanine [periplasm] + H+ [periplasm] => D-Alanine [cytosol] + H+ [cytosol]

39. Deoxyguanosine transport in via proton symport (periplasm) (DGSNt2pp)
   Deoxyguanosine [periplasm] + H+ [periplasm] => Deoxyguanosine [cytosol] + H+ [cytosol]

40. Deoxyuridine transport in via proton symport (periplasm) (DURIt2pp)
   Deoxyuridine [periplasm] + H+ [periplasm] => Deoxyuridine [cytosol] + H+ [cytosol]

41. 1-deoxy-d-xyluose transport (DXYLUDtpp)
   H+ [periplasm] + 1-deoxy-D-xylulose [periplasm] => 1-deoxy-D-xylulose [cytosol] + H+ [cytosol]

42. Ethanol reversible transport via diffusion (periplasm) (ETOHtrpp)
   Ethanol [periplasm] <=> Ethanol [cytosol]
   Genes: none (spontaneous)

43. Fatty-acid--CoA ligase (isobutanoate transport via vectoral Co-A coupling) (FACOAL40It2pp)
   ATP [cytosol] + CoA [cytosol] + H+ [periplasm] + Isobutyrate [periplasm] => AMP [cytosol] + H+ [cytosol] + Diphosphate [cytosol] + Isobutyryl-CoA [cytosol]
   Genes: WP_028671363.1

44. Fatty-acid--CoA ligase (butanoate transport via vectoral Co-A coupling) (FACOAL40t2pp)
   ATP [cytosol] + CoA [cytosol] + Butyrate (n-C4:0) [periplasm] + H+ [periplasm] => AMP [cytosol] + Butanoyl-CoA [cytosol] + H+ [cytosol] + Diphosphate [cytosol]
   Genes: WP_028671363.1

45. Fatty-acid--CoA ligase (isovalerate transport via vectoral Co-A coupling) (FACOAL50It2pp)
   ATP [cytosol] + CoA [cytosol] + H+ [periplasm] + 3-Methylbutanoic acid [periplasm] => AMP [cytosol] + H+ [cytosol] + Diphosphate [cytosol] + Isovaleryl-CoA [cytosol]
   Genes: WP_028671363.1

46. Iron (II) transport via ABC system (GTP) (periplasm) (FE2Gabcpp)
   GTP [cytosol] + H2O [cytosol] + Fe2+ [periplasm] => Fe2+ [cytosol] + GDP [cytosol] + H+ [cytosol] + Phosphate [cytosol]
   Genes: WP_028671560.1

47. Iron (III) transport via ABC system (GTP) (periplasm) (FE3Gabcpp)
   GTP [cytosol] + H2O [cytosol] + Fe3+ [periplasm] => Fe3+ [cytosol] + GDP [cytosol] + H+ [cytosol] + Phosphate [cytosol]
   Genes: WP_028671560.1

48. Formamide transport (FOAMtrpp)
   Formamide [cytosol] <=> Formamide [periplasm]

49. Sn-glycerol-3-phosphocholine transport via ABC system (periplasm) (G3PCabcpp)
   ATP [cytosol] + H2O [cytosol] + Sn-Glycero-3-phosphocholine [periplasm] => ADP [cytosol] + Sn-Glycero-3-phosphocholine [cytosol] + H+ [cytosol] + Phosphate [cytosol]
   Genes: (WP_028670906.1 and WP_028670907.1 and WP_028670908.1 and WP_028670909.1) or (WP_028670906.1 and WP_028670907.1 and WP_028670908.1 and WP_028671519.1)

50. Sn-glycerol-3-phosphoethanolamine transport via ABC system (periplasm) (G3PEabcpp)
   ATP [cytosol] + H2O [cytosol] + Sn-Glycero-3-phosphoethanolamine [periplasm] => ADP [cytosol] + Sn-Glycero-3-phosphoethanolamine [cytosol] + H+ [cytosol] + Phosphate [cytosol]
   Genes: (WP_028670906.1 and WP_028670907.1 and WP_028670908.1 and WP_028670909.1) or (WP_028670906.1 and WP_028670907.1 and WP_028670908.1 and WP_028671519.1)

51. Sn-glycerol-3-phosphoglycerol transport via ABC system (periplasm) (G3PGabcpp)
   ATP [cytosol] + H2O [cytosol] + Glycerophosphoglycerol [periplasm] => ADP [cytosol] + Glycerophosphoglycerol [cytosol] + H+ [cytosol] + Phosphate [cytosol]
   Genes: (WP_028670906.1 and WP_028670907.1 and WP_028670908.1 and WP_028670909.1) or (WP_028670906.1 and WP_028670907.1 and WP_028670908.1 and WP_028671519.1)

52. Sn-glycerol-3-phosphoethanolamine transport via ABC system (periplasm) (G3PIabcpp)
   ATP [cytosol] + H2O [cytosol] + Sn-Glycero-3-phospho-1-inositol [periplasm] => ADP [cytosol] + Sn-Glycero-3-phospho-1-inositol [cytosol] + H+ [cytosol] + Phosphate [cytosol]
   Genes: (WP_028670906.1 and WP_028670907.1 and WP_028670908.1 and WP_028670909.1) or (WP_028670906.1 and WP_028670907.1 and WP_028670908.1 and WP_028671519.1)

53. Sn-glycerol-3-phosphoserine transport via ABC system (periplasm) (G3PSabcpp)
   ATP [cytosol] + H2O [cytosol] + Glycerophosphoserine [periplasm] => ADP [cytosol] + Glycerophosphoserine [cytosol] + H+ [cytosol] + Phosphate [cytosol]
   Genes: (WP_028670906.1 and WP_028670907.1 and WP_028670908.1 and WP_028670909.1) or (WP_028670906.1 and WP_028670907.1 and WP_028670908.1 and WP_028671519.1)

54. D-galactose transport in via proton symport (periplasm) (GALt2pp)
   D-Galactose [periplasm] + H+ [periplasm] => D-Galactose [cytosol] + H+ [cytosol]
   Genes: WP_028669268.1

55. D-glucose transport via ABC system (periplasm) (GLCabcpp), EC 3.6.3.17
   ATP [cytosol] + H2O [cytosol] + D-Glucose [periplasm] => ADP [cytosol] + D-Glucose [cytosol] + H+ [cytosol] + Phosphate [cytosol]
   Genes: WP_028671135.1 and WP_028671136.1 and WP_028671137.1 and WP_028671138.1

56. D-gluconate transport via proton symport, reversible (periplasm) (GLCNt2rpp)
   D-Gluconate [periplasm] + H+ [periplasm] <=> D-Gluconate [cytosol] + H+ [cytosol]

57. D-glucose transport in via proton symport (periplasm) (GLCt2pp)
   D-Glucose [periplasm] + H+ [periplasm] => D-Glucose [cytosol] + H+ [cytosol]
   Genes: WP_028669268.1

58. L-glutamine transport via ABC system (periplasm) (GLNabcpp), EC 3.6.3.21
   ATP [cytosol] + H2O [cytosol] + L-Glutamine [periplasm] => ADP [cytosol] + L-Glutamine [cytosol] + H+ [cytosol] + Phosphate [cytosol]
   Genes: (WP_028669549.1 and WP_028669550.1) or (WP_028669694.1 and WP_028669695.1 and WP_028669696.1 and WP_028669699.1 and WP_051207234.1)

59. L-glutamate transport via ABC system (periplasm) (GLUabcpp), EC 3.6.3.21
   ATP [cytosol] + H2O [cytosol] + L-Glutamate [periplasm] => ADP [cytosol] + L-Glutamate [cytosol] + H+ [cytosol] + Phosphate [cytosol]
   Genes: WP_028671085.1 and WP_028671086.1 and WP_028671087.1 and WP_084649352.1

60. Glycine betaine transport via ABC system (periplasm) (GLYBabcpp)
   ATP [cytosol] + H2O [cytosol] + Glycine betaine [periplasm] => ADP [cytosol] + Glycine betaine [cytosol] + H+ [cytosol] + Phosphate [cytosol]
   Genes: WP_028670071.1 and WP_028670073.1 and WP_037337906.1

61. Sn-Glycerol 3-phosphate transport via ABC system (periplasm) (GLYC3Pabcpp), EC 3.6.3.20
   ATP [cytosol] + H2O [cytosol] + Glycerol 3-phosphate [periplasm] => ADP [cytosol] + Glycerol 3-phosphate [cytosol] + H+ [cytosol] + Phosphate [cytosol]
   Genes: (WP_028670906.1 and WP_028670907.1 and WP_028670908.1 and WP_028670909.1) or (WP_028670906.1 and WP_028670907.1 and WP_028670908.1 and WP_028671519.1)

62. Glycolate transport via proton symport, reversible (periplasm) (GLYCLTt2rpp)
   Glycolate [periplasm] + H+ [periplasm] <=> Glycolate [cytosol] + H+ [cytosol]
   Genes: WP_037340315.1

63. Glycerol transport via channel (periplasm) (GLYCtpp)
   Glycerol [cytosol] <=> Glycerol [periplasm]
   Genes: none (spontaneous)

64. Glutathione export via ABC system (cytoplasm to periplasm) (GTHRDabc2pp)
   ATP [cytosol] + Reduced glutathione [cytosol] + H2O [cytosol] => ADP [cytosol] + H+ [cytosol] + Phosphate [cytosol] + Reduced glutathione [periplasm]
   Genes: WP_028670706.1 or (WP_037338206.1 and WP_084649276.1)

65. Bicarbonate transport (Na/HCO3 cotransport periplasme) (H2CO3_NAt_syn)
   Sodium [periplasm] + Bicarbonate [periplasm] => Bicarbonate [cytosol] + Sodium [cytosol]
   Genes: WP_037338907.1

66. H2O transport via diffusion (periplasm) (H2Otpp)
   H2O [periplasm] <=> H2O [cytosol]
   Genes: none (spontaneous)

67. Hydrogen transport diffusion (periplasm) (H2tpp)
   H2 [periplasm] <=> H2 [cytosol]
   Genes: none (spontaneous)

68. L-histidine transport via ABC system (periplasm) (HISabcpp), EC 3.6.3.21
   ATP [cytosol] + H2O [cytosol] + L-Histidine [periplasm] => ADP [cytosol] + H+ [cytosol] + L-Histidine [cytosol] + Phosphate [cytosol]
   Genes: (WP_028669549.1 and WP_028669550.1) or (WP_028671085.1 and WP_028671086.1 and WP_028671087.1 and WP_084649352.1) or (WP_028669694.1 and WP_028669695.1 and WP_028669696.1 and WP_028669699.1 and WP_051207234.1)

69. L-histidine reversible transport via proton symport (periplasm) (HISt2rpp)
   H+ [periplasm] + L-Histidine [periplasm] <=> H+ [cytosol] + L-Histidine [cytosol]

70. L-isoleucine transport via ABC system (periplasm) (ILEabcpp)
   ATP [cytosol] + H2O [cytosol] + L-Isoleucine [periplasm] => ADP [cytosol] + H+ [cytosol] + L-Isoleucine [cytosol] + Phosphate [cytosol]
   Genes: (WP_028671085.1 and WP_028671086.1 and WP_028671087.1 and WP_084649352.1) or (WP_028671710.1 and WP_028671711.1 and WP_028671712.1 and WP_028671843.1 and WP_028672256.1) or (WP_028671710.1 and WP_028671712.1 and WP_028672215.1 and WP_028672711.1 and WP_084649529.1) or (WP_028672215.1 and WP_028672711.1 and WP_028672714.1 and WP_051207234.1 and WP_084649529.1)

71. KDO(2)-lipid IV A transport via ABC system (periplasm) (K2L4Aabcpp)
   ATP [cytosol] + H2O [cytosol] + KDO(2)-lipid IV(A) [cytosol] => ADP [cytosol] + H+ [cytosol] + Phosphate [cytosol] + KDO(2)-lipid IV(A) [periplasm]
   Genes: WP_028669584.1 or WP_028672185.1 or WP_028672645.1

72. L-leucine transport via ABC system (periplasm) (LEUabcpp)
   ATP [cytosol] + H2O [cytosol] + L-Leucine [periplasm] => ADP [cytosol] + H+ [cytosol] + L-Leucine [cytosol] + Phosphate [cytosol]
   Genes: (WP_028671085.1 and WP_028671086.1 and WP_028671087.1 and WP_084649352.1) or (WP_028669694.1 and WP_028669695.1 and WP_028669696.1 and WP_028669699.1 and WP_051207234.1) or (WP_028671710.1 and WP_028671711.1 and WP_028671712.1 and WP_028671843.1 and WP_028672256.1) or (WP_028671710.1 and WP_028671712.1 and WP_028672215.1 and WP_028672711.1 and WP_084649529.1) or (WP_028672215.1 and WP_028672711.1 and WP_028672714.1 and WP_051207234.1 and WP_084649529.1)

73. Maltose transport via ABC system (periplasm) (MALTabcpp), EC 3.6.3.19
   ATP [cytosol] + H2O [cytosol] + Maltose [periplasm] => ADP [cytosol] + H+ [cytosol] + Maltose [cytosol] + Phosphate [cytosol]
   Genes: (WP_028669838.1 and WP_028670687.1 and WP_037338547.1 and WP_084649314.1) or (WP_028670687.1 and WP_028670909.1 and WP_037338547.1 and WP_084649314.1)

74. Maltohexaose transport via ABC system (periplasm) (MALTHXabcpp)
   ATP [cytosol] + H2O [cytosol] + Maltohexaose [periplasm] => ADP [cytosol] + H+ [cytosol] + Maltohexaose [cytosol] + Phosphate [cytosol]
   Genes: (WP_028669838.1 and WP_028670687.1 and WP_037338547.1 and WP_084649314.1) or (WP_028670687.1 and WP_028670909.1 and WP_037338547.1 and WP_084649314.1)

75. Maltopentaose transport via ABC system (periplasm) (MALTPTabcpp)
   ATP [cytosol] + H2O [cytosol] + Maltopentaose [periplasm] => ADP [cytosol] + H+ [cytosol] + Maltopentaose [cytosol] + Phosphate [cytosol]
   Genes: (WP_028669838.1 and WP_028670687.1 and WP_037338547.1 and WP_084649314.1) or (WP_028670687.1 and WP_028670909.1 and WP_037338547.1 and WP_084649314.1)

76. Maltotriose transport via ABC system (periplasm) (MALTTRabcpp), EC 3.6.3
   ATP [cytosol] + H2O [cytosol] + Maltotriose [periplasm] => ADP [cytosol] + H+ [cytosol] + Maltotriose [cytosol] + Phosphate [cytosol]
   Genes: (WP_028669838.1 and WP_028670687.1 and WP_037338547.1 and WP_084649314.1) or (WP_028670687.1 and WP_028670909.1 and WP_037338547.1 and WP_084649314.1)

77. Maltotetraose transport via ABC system (periplasm) (MALTTTRabcpp), EC 3.6.3
   ATP [cytosol] + H2O [cytosol] + Maltotetraose [periplasm] => ADP [cytosol] + H+ [cytosol] + Maltotetraose [cytosol] + Phosphate [cytosol]
   Genes: (WP_028669838.1 and WP_028670687.1 and WP_037338547.1 and WP_084649314.1) or (WP_028670687.1 and WP_028670909.1 and WP_037338547.1 and WP_084649314.1)

78. Methanol reversible transport via diffusion (periplasm) (MEOHtrpp)
   Methanol [periplasm] <=> Methanol [cytosol]
   Genes: none (spontaneous)

79. L-methionine transport via ABC system (periplasm) (METabcpp)
   ATP [cytosol] + H2O [cytosol] + L-Methionine [periplasm] => ADP [cytosol] + H+ [cytosol] + L-Methionine [cytosol] + Phosphate [cytosol]
   Genes: (WP_028669168.1 and WP_028671715.1) or (WP_028671085.1 and WP_028671086.1 and WP_028671087.1 and WP_084649352.1)